Organism: Homo sapiens
Modification: phosphorylation
Evidence: text mining, prediction, high-throughput screens or automatic expansion of pathway diagrams; not curated as such by hand; the effect may be indirect

Proteins and sites reported downstream:
[this protein]: Ser38 [Sparser; PMID 23181381, 24282540]

Upstream protein: AICDA
Protein name: Single-stranded DNA cytosine deaminase